A KEGG organism pathway
Organism: Alteromonas macleodii English Channel 673 (Prokaryotes > Bacteria > other Gammaproteobacteria > Alteromonas)
Genes are placed on KEGG's reference pathway by orthology. The organism may not use every step.

## Reaction sequence 1
1) Palmitoyl-CoA => trans-Hexadec-2-enoyl-CoA. Palmitoyl-CoA + FAD <=> trans-Hexadec-2-enoyl-CoA + FADH2 (R01279, EC 1.3.8.7, 1.3.99.-). Catalysed by acyl-CoA dehydrogenase: AMEC673_00465, AMEC673_11065; acyl-CoA dehydrogenase: fadE (AMEC673_10580), AMEC673_13615.
2) trans-Hexadec-2-enoyl-CoA <=> (S)-3-Hydroxyhexadecanoyl-CoA. (S)-3-Hydroxyhexadecanoyl-CoA <=> trans-Hexadec-2-enoyl-CoA + H2O (R04738, EC 4.2.1.17). Catalysed by 3-hydroxyacyl-CoA dehydrogenase / enoyl-CoA hydratase / 3-hydroxybutyryl-CoA epimerase: fadJ (AMEC673_05875); 3-hydroxyacyl-CoA dehydrogenase / enoyl-CoA hydratase / 3-hydroxybutyryl-CoA epimerase / enoyl-CoA isomerase: fadB (AMEC673_02395).
3) (S)-3-Hydroxyhexadecanoyl-CoA <=> 3-Oxopalmitoyl-CoA. (S)-3-Hydroxyhexadecanoyl-CoA + NAD+ <=> 3-Oxopalmitoyl-CoA + NADH + H+ (R04737, EC 1.1.1.35). Catalysed by 3-hydroxyacyl-CoA dehydrogenase / enoyl-CoA hydratase / 3-hydroxybutyryl-CoA epimerase: fadJ; 3-hydroxyacyl-CoA dehydrogenase / enoyl-CoA hydratase / 3-hydroxybutyryl-CoA epimerase / enoyl-CoA isomerase: fadB; 3-hydroxyacyl-CoA dehydrogenase: AMEC673_08085.
4) 3-Oxopalmitoyl-CoA <=> Tetradecanoyl-CoA + Acetyl-CoA. Tetradecanoyl-CoA + Acetyl-CoA <=> CoA + 3-Oxopalmitoyl-CoA (R03991, EC 2.3.1.16). Catalysed by acetyl-CoA acyltransferase: fadA (AMEC673_02390), fadI (AMEC673_05870), AMEC673_08090.
5) Tetradecanoyl-CoA => trans-Tetradec-2-enoyl-CoA. Tetradecanoyl-CoA + FAD <=> trans-Tetradec-2-enoyl-CoA + FADH2 (R03990, EC 1.3.8.7, 1.3.99.-). Catalysed by acyl-CoA dehydrogenase: AMEC673_00465, AMEC673_11065; acyl-CoA dehydrogenase: fadE, AMEC673_13615.
6) trans-Tetradec-2-enoyl-CoA <=> (S)-3-Hydroxytetradecanoyl-CoA. (S)-3-Hydroxytetradecanoyl-CoA <=> trans-Tetradec-2-enoyl-CoA + H2O (R04740, EC 4.2.1.17). Catalysed by 3-hydroxyacyl-CoA dehydrogenase / enoyl-CoA hydratase / 3-hydroxybutyryl-CoA epimerase: fadJ; 3-hydroxyacyl-CoA dehydrogenase / enoyl-CoA hydratase / 3-hydroxybutyryl-CoA epimerase / enoyl-CoA isomerase: fadB.
7) (S)-3-Hydroxytetradecanoyl-CoA <=> 3-Oxotetradecanoyl-CoA. (S)-3-Hydroxytetradecanoyl-CoA + NAD+ <=> 3-Oxotetradecanoyl-CoA + NADH (R04739, EC 1.1.1.35). Catalysed by 3-hydroxyacyl-CoA dehydrogenase / enoyl-CoA hydratase / 3-hydroxybutyryl-CoA epimerase: fadJ; 3-hydroxyacyl-CoA dehydrogenase / enoyl-CoA hydratase / 3-hydroxybutyryl-CoA epimerase / enoyl-CoA isomerase: fadB; 3-hydroxyacyl-CoA dehydrogenase: AMEC673_08085.
8) 3-Oxotetradecanoyl-CoA <=> Lauroyl-CoA + Acetyl-CoA. Lauroyl-CoA + Acetyl-CoA <=> CoA + 3-Oxotetradecanoyl-CoA (R03858, EC 2.3.1.16). Catalysed by acetyl-CoA acyltransferase: fadA, fadI, AMEC673_08090.
9) Lauroyl-CoA => 2-trans-Dodecenoyl-CoA. Lauroyl-CoA + FAD <=> 2-trans-Dodecenoyl-CoA + FADH2 (R03857, EC 1.3.8.7, 1.3.99.-). Catalysed by acyl-CoA dehydrogenase: AMEC673_00465, AMEC673_11065; acyl-CoA dehydrogenase: fadE, AMEC673_13615.
10) 2-trans-Dodecenoyl-CoA <=> (S)-3-Hydroxydodecanoyl-CoA. (S)-3-Hydroxydodecanoyl-CoA <=> 2-trans-Dodecenoyl-CoA + H2O (R04170, EC 4.2.1.17). Catalysed by 3-hydroxyacyl-CoA dehydrogenase / enoyl-CoA hydratase / 3-hydroxybutyryl-CoA epimerase: fadJ; 3-hydroxyacyl-CoA dehydrogenase / enoyl-CoA hydratase / 3-hydroxybutyryl-CoA epimerase / enoyl-CoA isomerase: fadB.
11) (S)-3-Hydroxydodecanoyl-CoA <=> 3-Oxododecanoyl-CoA. (S)-3-Hydroxydodecanoyl-CoA + NAD+ <=> 3-Oxododecanoyl-CoA + NADH + H+ (R04741, EC 1.1.1.35). Catalysed by 3-hydroxyacyl-CoA dehydrogenase / enoyl-CoA hydratase / 3-hydroxybutyryl-CoA epimerase: fadJ; 3-hydroxyacyl-CoA dehydrogenase / enoyl-CoA hydratase / 3-hydroxybutyryl-CoA epimerase / enoyl-CoA isomerase: fadB; 3-hydroxyacyl-CoA dehydrogenase: AMEC673_08085.
12) 3-Oxododecanoyl-CoA <=> Decanoyl-CoA + Acetyl-CoA. Decanoyl-CoA + Acetyl-CoA <=> CoA + 3-Oxododecanoyl-CoA (R04742, EC 2.3.1.16). Catalysed by acetyl-CoA acyltransferase: fadA, fadI, AMEC673_08090.
13) Decanoyl-CoA => trans-Dec-2-enoyl-CoA. Decanoyl-CoA + FAD <=> trans-Dec-2-enoyl-CoA + FADH2 (R04754, EC 1.3.8.7, 1.3.99.-). Catalysed by acyl-CoA dehydrogenase: AMEC673_00465, AMEC673_11065; acyl-CoA dehydrogenase: fadE, AMEC673_13615.
14) trans-Dec-2-enoyl-CoA <=> (S)-Hydroxydecanoyl-CoA. (S)-Hydroxydecanoyl-CoA <=> trans-Dec-2-enoyl-CoA + H2O (R04744, EC 4.2.1.17). Catalysed by 3-hydroxyacyl-CoA dehydrogenase / enoyl-CoA hydratase / 3-hydroxybutyryl-CoA epimerase: fadJ; 3-hydroxyacyl-CoA dehydrogenase / enoyl-CoA hydratase / 3-hydroxybutyryl-CoA epimerase / enoyl-CoA isomerase: fadB.
15) (S)-Hydroxydecanoyl-CoA <=> 3-Oxodecanoyl-CoA. (S)-Hydroxydecanoyl-CoA + NAD+ <=> 3-Oxodecanoyl-CoA + NADH + H+ (R04743, EC 1.1.1.35). Catalysed by 3-hydroxyacyl-CoA dehydrogenase: AMEC673_08085.
16) 3-Oxodecanoyl-CoA <=> Octanoyl-CoA + Acetyl-CoA. Octanoyl-CoA + Acetyl-CoA <=> CoA + 3-Oxodecanoyl-CoA (R03778, EC 2.3.1.16). Catalysed by acetyl-CoA acyltransferase: fadA, fadI, AMEC673_08090.
17) Octanoyl-CoA => trans-Oct-2-enoyl-CoA. Octanoyl-CoA + FAD <=> trans-Oct-2-enoyl-CoA + FADH2 (R03777, EC 1.3.8.7, 1.3.99.-). Catalysed by acyl-CoA dehydrogenase: AMEC673_00465, AMEC673_11065; acyl-CoA dehydrogenase: fadE, AMEC673_13615.
18) trans-Oct-2-enoyl-CoA <=> (S)-3-Hydroxyoctanoyl-CoA. (S)-3-Hydroxyoctanoyl-CoA <=> trans-Oct-2-enoyl-CoA + H2O (R04746, EC 4.2.1.17). Catalysed by 3-hydroxyacyl-CoA dehydrogenase / enoyl-CoA hydratase / 3-hydroxybutyryl-CoA epimerase: fadJ; 3-hydroxyacyl-CoA dehydrogenase / enoyl-CoA hydratase / 3-hydroxybutyryl-CoA epimerase / enoyl-CoA isomerase: fadB.
19) (S)-3-Hydroxyoctanoyl-CoA <=> 3-Oxooctanoyl-CoA. (S)-3-Hydroxyoctanoyl-CoA + NAD+ <=> 3-Oxooctanoyl-CoA + NADH + H+ (R04745, EC 1.1.1.35). Catalysed by 3-hydroxyacyl-CoA dehydrogenase / enoyl-CoA hydratase / 3-hydroxybutyryl-CoA epimerase: fadJ; 3-hydroxyacyl-CoA dehydrogenase / enoyl-CoA hydratase / 3-hydroxybutyryl-CoA epimerase / enoyl-CoA isomerase: fadB; 3-hydroxyacyl-CoA dehydrogenase: AMEC673_08085.
20) 3-Oxooctanoyl-CoA <=> Hexanoyl-CoA + Acetyl-CoA. Hexanoyl-CoA + Acetyl-CoA <=> CoA + 3-Oxooctanoyl-CoA (R04747, EC 2.3.1.16). Catalysed by acetyl-CoA acyltransferase: fadA, fadI, AMEC673_08090.
21) Hexanoyl-CoA => trans-Hex-2-enoyl-CoA. Hexanoyl-CoA + FAD <=> trans-Hex-2-enoyl-CoA + FADH2 (R04751, EC 1.3.8.7, 1.3.99.-). Catalysed by acyl-CoA dehydrogenase: AMEC673_00465, AMEC673_11065; acyl-CoA dehydrogenase: fadE, AMEC673_13615.
22) trans-Hex-2-enoyl-CoA <=> (S)-Hydroxyhexanoyl-CoA. (S)-Hydroxyhexanoyl-CoA <=> trans-Hex-2-enoyl-CoA + H2O (R04749, EC 4.2.1.17). Catalysed by 3-hydroxyacyl-CoA dehydrogenase / enoyl-CoA hydratase / 3-hydroxybutyryl-CoA epimerase: fadJ; 3-hydroxyacyl-CoA dehydrogenase / enoyl-CoA hydratase / 3-hydroxybutyryl-CoA epimerase / enoyl-CoA isomerase: fadB.
23) (S)-Hydroxyhexanoyl-CoA <=> 3-Oxohexanoyl-CoA. (S)-Hydroxyhexanoyl-CoA + NAD+ <=> 3-Oxohexanoyl-CoA + NADH + H+ (R04748, EC 1.1.1.35). Catalysed by 3-hydroxyacyl-CoA dehydrogenase / enoyl-CoA hydratase / 3-hydroxybutyryl-CoA epimerase: fadJ; 3-hydroxyacyl-CoA dehydrogenase / enoyl-CoA hydratase / 3-hydroxybutyryl-CoA epimerase / enoyl-CoA isomerase: fadB; 3-hydroxyacyl-CoA dehydrogenase: AMEC673_08085.
24) 3-Oxohexanoyl-CoA <=> Butanoyl-CoA + Acetyl-CoA. Acetyl-CoA + Butanoyl-CoA <=> CoA + 3-Oxohexanoyl-CoA (R01177, EC 2.3.1.16, 2.3.1.9). Catalysed by acetyl-CoA C-acetyltransferase: AMEC673_07695, AMEC673_08090; acetyl-CoA acyltransferase: fadA, fadI, AMEC673_08090.
25) Butanoyl-CoA => Crotonoyl-CoA. Butanoyl-CoA + FAD <=> FADH2 + Crotonoyl-CoA (R01175, EC 1.3.8.7, 1.3.99.-). Catalysed by acyl-CoA dehydrogenase: AMEC673_00465, AMEC673_11065; acyl-CoA dehydrogenase: fadE, AMEC673_13615.
26) Crotonoyl-CoA <=> (S)-3-Hydroxybutanoyl-CoA. (S)-3-Hydroxybutanoyl-CoA <=> Crotonoyl-CoA + H2O (R03026, EC 4.2.1.17). Catalysed by 3-hydroxyacyl-CoA dehydrogenase / enoyl-CoA hydratase / 3-hydroxybutyryl-CoA epimerase: fadJ; 3-hydroxyacyl-CoA dehydrogenase / enoyl-CoA hydratase / 3-hydroxybutyryl-CoA epimerase / enoyl-CoA isomerase: fadB.
27) (S)-3-Hydroxybutanoyl-CoA <=> Acetoacetyl-CoA. (S)-3-Hydroxybutanoyl-CoA + NAD+ <=> Acetoacetyl-CoA + NADH + H+ (R01975, EC 1.1.1.35). Catalysed by 3-hydroxyacyl-CoA dehydrogenase / enoyl-CoA hydratase / 3-hydroxybutyryl-CoA epimerase: fadJ; 3-hydroxyacyl-CoA dehydrogenase / enoyl-CoA hydratase / 3-hydroxybutyryl-CoA epimerase / enoyl-CoA isomerase: fadB; 3-hydroxyacyl-CoA dehydrogenase: AMEC673_08085.
28) Acetoacetyl-CoA <=> Acetyl-CoA. 2 Acetyl-CoA <=> CoA + Acetoacetyl-CoA (R00238, EC 2.3.1.16, 2.3.1.9). Catalysed by acetyl-CoA C-acetyltransferase: AMEC673_07695, AMEC673_08090; acetyl-CoA acyltransferase: fadA, fadI, AMEC673_08090.

## Further reactions
Hexadecanoic acid <=> Palmitoyl-CoA. ATP + Hexadecanoic acid + CoA <=> AMP + Palmitoyl-CoA + Diphosphate (R01280, EC 6.2.1.3). Catalysed by long-chain-fatty-acid---CoA ligase: AMEC673_03310, AMEC673_11310, AMEC673_12035, AMEC673_12295.
(S)-3-Hydroxybutanoyl-CoA <=> (R)-3-Hydroxybutanoyl-CoA (R03276, EC 5.1.2.3). Catalysed by 3-hydroxyacyl-CoA dehydrogenase / enoyl-CoA hydratase / 3-hydroxybutyryl-CoA epimerase: fadJ; 3-hydroxyacyl-CoA dehydrogenase / enoyl-CoA hydratase / 3-hydroxybutyryl-CoA epimerase / enoyl-CoA isomerase: fadB.
cis,cis-3,6-Dodecadienoyl-CoA <=> trans,cis-Lauro-2,6-dienoyl-CoA (R04756, EC 5.3.3.8). Catalysed by 3-hydroxyacyl-CoA dehydrogenase / enoyl-CoA hydratase / 3-hydroxybutyryl-CoA epimerase / enoyl-CoA isomerase: fadB.
Primary alcohol <=> Aldehyde. Primary alcohol + NAD+ <=> Aldehyde + NADH + H+ (R00623, EC 1.1.1.1). Catalysed by S-(hydroxymethyl)glutathione dehydrogenase / alcohol dehydrogenase: AMEC673_14830.
Aldehyde <=> Fatty acid. Aldehyde + NAD+ + H2O <=> Fatty acid + NADH + H+ (R00631, EC 1.2.1.3). Catalysed by aldehyde dehydrogenase (NAD+): AMEC673_02200.

This pathway is Fatty acid degradation - Alteromonas macleodii English Channel 673.
KEGG pathway amg00071
Class: Metabolism > Lipid metabolism

## Modules complete in this genome
beta-Oxidation, acyl-CoA synthesis (M00086)
beta-Oxidation (M00087)
